A KEGG organism pathway
Organism: Candidatus Ponderosibacter sp. Uisw_141_02 (Prokaryotes > Bacteria > Alphaproteobacteria > Ponderosibacter)
Genes are placed on KEGG's reference pathway by orthology. The organism may not use every step.
Only part of this genome's gene assignments is listed here.

[Reactions]
* 3-Hydroxyanthranilate => Cinnavalininate. 2 3-Hydroxyanthranilate + 4 Oxygen <=> Cinnavalininate + 2 Superoxide + 2 Hydrogen peroxide + 2 H+ (R02670, EC 1.11.1.21). Catalysed by catalase-peroxidase: katG (ABXT40_11730).
* (Indol-3-yl)acetamide => Indole-3-acetate. (Indol-3-yl)acetamide + H2O <=> Indole-3-acetate + Ammonia (R03096, EC 3.5.1.4). Catalysed by amidase: ABXT40_09430.
* 3-Indoleacetonitrile => (Indol-3-yl)acetamide. (Indol-3-yl)acetamide <=> 3-Indoleacetonitrile + H2O (R04020, EC 4.2.1.84). Catalysed by nitrile hydratase subunit alpha: nthA (ABXT40_05285); nitrile hydratase subunit beta: nthB (ABXT40_05290).
* 2-Oxoadipate => Glutaryl-CoA. 2-Oxoadipate + CoA + NAD+ <=> Glutaryl-CoA + CO2 + NADH + H+ (R01933, EC 1.2.1.-). Catalysed by dihydrolipoyl dehydrogenase: lpdA (ABXT40_05040), lpdA (ABXT40_10985); 2-oxoglutarate dehydrogenase E2 component (dihydrolipoamide succinyltransferase): odhB (ABXT40_10990).
* Acetoacetyl-CoA => Acetyl-CoA. 2 Acetyl-CoA <=> CoA + Acetoacetyl-CoA (R00238, EC 2.3.1.9). Catalysed by acetyl-CoA C-acetyltransferase: bktB (ABXT40_10090).

This pathway is Tryptophan metabolism - Candidatus Ponderosibacter sp. Uisw_141_02.
KEGG pathway pond00380
Class: Metabolism > Amino acid metabolism
